EMBL GEMs Wohlfahrtiimonas larvae kbl006: Methylglyoxal Metabolism
Organism: Wohlfahrtiimonas larvae kbl006
6 reactions and 5 genes.
The model file names no subsystems; reactions are grouped by the subsystem or pathway that their identifiers have in BiGG, VMH, KEGG or MetaCyc, so a group may be only a fragment of its pathway.

1. Methylglyoxal synthase, EC 4.2.3.3
   Dihydroxyacetone phosphate → Methylglyoxal + Phosphate  (cytosol)
   Genes: WP_077925209.1 (can also be spontaneous)

2. Aldose reductase (methylglyoxal), EC 1.1.1.-
   H+ + Methylglyoxal + NADPH → Acetol + NADP+  (cytosol)
   Genes: WP_077925919.1

3. D-Lactaldehyde:NAD+ 1-oxidoreductase, EC 1.1.1.79
   H+ + Methylglyoxal + NADH → D-Lactaldehyde + NAD+  (cytosol)
   Genes: WP_077926256.1

4. L-Lactaldehyde:NADP+ 1-oxidoreductase, EC 1.2.1.49
   H+ + Methylglyoxal + NADPH → L-Lactaldehyde + NADP+  (cytosol)

5. Lactoylglutathione lyase, EC 4.4.1.5
   Reduced glutathione + Methylglyoxal → (R)-S-Lactoylglutathione  (cytosol)
   Genes: WP_077926117.1

6. Hydroxyacylglutathione hydrolase, EC 3.1.2.6
   H2O + (R)-S-Lactoylglutathione → Reduced glutathione + H+ + D-Lactate  (cytosol)
   Genes: WP_077926347.1

Genes: WP_077925919.1, WP_077926347.1, WP_077926256.1, WP_077926117.1, WP_077925209.1